AMP biosynthesis via salvage pathway in Clostridium vincentii

Class: Purine metabolism. Proteins placed by automatic annotation (unreviewed entries).

Sub-pathway: AMP from ADP
Step 1 of 1: adenylate kinase (EC 2.7.4.3). Genes: adk (CLVI_07900, A0A2T0BI18)
  AMP + ATP = 2 ADP [RHEA:12973]

Sub-pathway: AMP from adenine
Step 1 of 1: adenine phosphoribosyltransferase (EC 2.4.2.7). Genes: apt (CLVI_15740, A0A2T0BFK5)
  AMP + diphosphate = 5-phospho-alpha-D-ribose 1-diphosphate + adenine [RHEA:16609]
